Organism: Balearica regulorum gibbericeps. Proteins placed by automatic annotation (unreviewed entries).

Member: UDP-glucose--hexose-1-phosphate uridylyltransferase (EC 2.7.7.12). Genes: N312_06919 (A0A087VB66)
  alpha-D-galactose 1-phosphate + UDP-alpha-D-glucose = alpha-D-glucose 1-phosphate + UDP-alpha-D-galactose [RHEA:13989]
Member: UDP-glucose 4-epimerase (EC 5.1.3.2); UDP-N-acetylglucosamine 4-epimerase (EC 5.1.3.7). Genes: N312_01075 (A0A087VHQ4)
  UDP-alpha-D-glucose = UDP-alpha-D-galactose [RHEA:22168]
  UDP-N-acetyl-alpha-D-glucosamine = UDP-N-acetyl-alpha-D-galactosamine [RHEA:20517]
Member: aldose 1-epimerase (EC 5.1.3.3). Genes: N312_00867 (A0A087VIB7)
  alpha-D-galactose = beta-D-galactose [RHEA:28675]

Pathway: galactose metabolism (carbohydrate metabolism) in Balearica regulorum gibbericeps.
